Organism: Thioclava pacifica DSM 10166. Proteins placed by automatic annotation (unreviewed entries).

Sub-pathway: AMP from ADP
Step 1 of 1: adenylate kinase (EC 2.7.4.3). Genes: adk (TP2_07385, A0A074J5K7), adk (TP2_08090, A0A074J5Y0)
  AMP + ATP = 2 ADP [RHEA:12973]

Sub-pathway: AMP from adenine
Step 1 of 1: adenine phosphoribosyltransferase (EC 2.4.2.7). Genes: apt (TP2_04110, A0A074JE64)
  AMP + diphosphate = 5-phospho-alpha-D-ribose 1-diphosphate + adenine [RHEA:16609]

Pathway: AMP biosynthesis via salvage pathway (purine metabolism) in Thioclava pacifica DSM 10166.
